cinnamoyl-CoA biosynthesis

Organism: Arabidopsis thaliana Ler
Source: LerCyc enzyme list, placed on PMN pathways by enzyme name (computationally predicted pathway/genome database)

Identifier: PWY-6457
Synonyms: (E)-cinnamoyl-CoA biosynthesis; trans-cinnamoyl-coenzyme A biosynthesis; cinnamoyl-CoA biosynthesis
Pathway class: Aromatic Compound Biosynthesis; Cinnamate Biosynthesis
Linked pathways: salicylate -> volatile benzenoid biosynthesis I (ester formation); benzoyl-CoA -> volatile benzenoid biosynthesis I (ester formation)
Evidence in the reference record: experimental
References: PMID 12502351, 12082112, 12511484, 19896942

Summary (from the reference record of this pathway):
General Background (E)-cinnamoyl-CoA and the closely related compound, 4-coumaroyl-CoA are important precursors to a number of compound classes, including phenylpropanoids, flavonoids, and volatile benzenoids in plants and polyketides in plants and bacteria [PMID 12502351, 19258320]. Members of these classes can play many roles, for instance as defense, signaling, pigment, and aroma compounds. About This Pathway Both (E)-cinnamoyl-CoA and 4-coumaroyl-CoA are derived from trans-cinnamate produced from L-phenylalanine by the activity of a phenylalanine ammonia lysase (PAL). Their only structural difference is the presence of a hydroxyl group in the 4-position on the benzene ring. If the hydroxyl group is added directly to trans-cinnamate, then 4-coumaroyl-CoA can be made without a (E)-cinnamoyl-CoA intermediate (see phenylpropanoid biosynthesis, initial reactions and phenylpropanoid biosynthesis). However, as shown in this pathway, trans-cinnamate can be also be a direct substrate for a CoA ligase. In some cases, the (E)-cinnamoyl-CoA generated by this enzyme may be used directly in secondary metabolic pathways (e.g. benzoate biosynthesis I (CoA-dependent, β-oxidative), pinobanksin biosynthesis), however, it may also be used to produce 4-coumaroyl-CoA through a late hydroxylation (e.g. curcuminoid biosynthesis). Although PAL has been well-characterized in plants since its initial discovery in 1961 [PMID 14458851], it wasn't until much later than an enzyme believed to be responsible for catalyzing the second step in this pathway was first identified in bacteria [PMID 12502351]. In plants, the first step in this pathway is often rate limiting, for example, in the production of flavonoids. Therefore, expression levels and activity levels of PAL are often highly regulated and changes are induced by different stresses (rev. in [PMID 17612622], ex. in [PMID 16456646]).

Reaction steps:
1. L-phenylalanine => trans-cinnamate + ammonium (EC 4.3.1.25, 4.3.1.24; PHENYLALANINE-AMMONIA-LYASE-RXN)
   enzyme: phenylalanine ammonia-lyase, encoded by GENE-AXX17_AT5G03600, GENE-AXX17_AT3G47660, GENE-AXX17_AT2G33820, GENE-AXX17_AT3G10120
2. trans-cinnamate + coenzyme A + ATP => (E)-cinnamoyl-CoA + AMP + diphosphate (EC 6.2.1; RXN-2001)
   no enzyme is linked to this step in the database

Genes (4): GENE-AXX17_AT5G03600, GENE-AXX17_AT3G47660, GENE-AXX17_AT2G33820, GENE-AXX17_AT3G10120
